1,4-dihydroxy-2-naphthoate biosynthesis in Mycobacterium basiliense

Class: Quinol/quinone metabolism. Proteins placed by automatic annotation (unreviewed entries).

Sub-pathway: 1,4-dihydroxy-2-naphthoate from chorismate
Step 2 of 7: 2-succinyl-5-enolpyruvyl-6-hydroxy-3-cyclohexene-1-carboxylic-acid synthase (EC 2.2.1.9). Genes: menD (MB901379_00771, A0A447G9S6)
  isochorismate + 2-oxoglutarate + H(+) = 5-enolpyruvoyl-6-hydroxy-2-succinyl-cyclohex-3-ene-1-carboxylate + CO2 [RHEA:25593]
Step 4 of 7: o-succinylbenzoate synthase (EC 4.2.1.113). Genes: catB (MB901379_00769, A0A447G9S2)
  (1R,6R)-6-hydroxy-2-succinyl-cyclohexa-2,4-diene-1-carboxylate = 2-succinylbenzoate + H2O [RHEA:10196]
Step 6 of 7: 1,4-dihydroxy-2-naphthoyl-CoA synthase (EC 4.1.3.36). Genes: menB_2 (MB901379_00764, A0A3S4C934)
  2-succinylbenzoyl-CoA + H(+) = 1,4-dihydroxy-2-naphthoyl-CoA + H2O [RHEA:26562]
